Fructose and mannose metabolism - Sporomusa silvacetica
KEGG pathway ssid00051
Organism: Sporomusa silvacetica (Prokaryotes > Bacteria > other Bacillota > Sporomusa)
Projected from a reference pathway through KEGG orthologs, so not all of it need apply to this organism.
Only part of this genome's gene assignments is listed here.
Class: Metabolism > Carbohydrate metabolism

## GDP-Man biosynthesis, Man => GDP-Man (module M01015, complete in this genome)
(1) D-Mannose => D-Mannose 6-phosphate. ATP + D-Mannose <=> ADP + D-Mannose 6-phosphate (R01326, EC 2.7.1.1). Catalysed by hexokinase: SPSIL_037600.
(2) D-Mannose 6-phosphate <=> D-Mannose 1-phosphate (R01818, EC 5.4.2.8). Catalysed by phosphomannomutase: algC_1 (SPSIL_042520); phosphomannomutase / phosphoglucomutase: algC_2 (SPSIL_050220).
(3) D-Mannose 1-phosphate => GDP-mannose. GTP + D-Mannose 1-phosphate <=> Diphosphate + GDP-mannose (R00885, EC 2.7.7.13). Catalysed by mannose-1-phosphate guanylyltransferase / mannose-6-phosphate isomerase: algA_1 (SPSIL_013780), algA_2 (SPSIL_042530).

## GDP-L-Fuc biosynthesis, GDP-Man => GDP-L-Fuc (module M01016, complete in this genome)
(1) GDP-mannose => GDP-4-dehydro-6-deoxy-D-mannose. GDP-mannose <=> GDP-4-dehydro-6-deoxy-D-mannose + H2O (R00888, EC 4.2.1.47). Catalysed by GDPmannose 4,6-dehydratase: gmd (SPSIL_050740).
(2) GDP-4-dehydro-6-deoxy-D-mannose => GDP-L-fucose. GDP-L-fucose + NADP+ <=> GDP-4-dehydro-6-deoxy-D-mannose + NADPH + H+ (R05692, EC 1.1.1.271). Catalysed by GDP-L-fucose synthase: fcl (SPSIL_050750).

## Further reactions
D-Fructose 6-phosphate <=> D-Mannose 6-phosphate. D-Mannose 6-phosphate <=> D-Fructose 6-phosphate (R00772, EC 5.3.1.8). Catalysed by mannose-1-phosphate guanylyltransferase / mannose-6-phosphate isomerase: algA_1, algA_2.
D-Fructose => D-Fructose 6-phosphate. ATP + D-Fructose <=> ADP + D-Fructose 6-phosphate (R00760, EC 2.7.1.1). Catalysed by hexokinase: SPSIL_037600.
D-Fructose 6-phosphate => D-Fructose 1,6-bisphosphate. ATP + D-Fructose 6-phosphate <=> ADP + D-Fructose 1,6-bisphosphate (R00756, EC 2.7.1.11). Catalysed by 6-phosphofructokinase 1: pfkA (SPSIL_008450); ATP-dependent phosphofructokinase / diphosphate-dependent phosphofructokinase: pfp_1 (SPSIL_004010), pfp_2 (SPSIL_035420).
D-Fructose 1,6-bisphosphate => D-Fructose 6-phosphate. D-Fructose 1,6-bisphosphate + H2O <=> D-Fructose 6-phosphate + Orthophosphate (R00762, EC 3.1.3.11). Catalysed by fructose-1,6-bisphosphatase II: glpX (SPSIL_003260).
D-Fructose 6-phosphate <=> D-Fructose 1,6-bisphosphate. Diphosphate + D-Fructose 6-phosphate <=> Orthophosphate + D-Fructose 1,6-bisphosphate (R00764, EC 2.7.1.90). Catalysed by ATP-dependent phosphofructokinase / diphosphate-dependent phosphofructokinase: pfp_1, pfp_2.
D-Fructose 1,6-bisphosphate <=> D-Glyceraldehyde 3-phosphate. D-Fructose 1,6-bisphosphate <=> Glycerone phosphate + D-Glyceraldehyde 3-phosphate (R01068, EC 4.1.2.13). Catalysed by fructose-bisphosphate aldolase, class II: kbaY (SPSIL_027120), fbaA (SPSIL_029870), fba (SPSIL_032170).
D-Glyceraldehyde 3-phosphate <=> Glycerone phosphate (R01015, EC 5.3.1.1). Catalysed by triosephosphate isomerase (TIM): tpiA (SPSIL_041610).
D-Fructose 1-phosphate <=> Glycerone phosphate + D-Glyceraldehyde (R02568, EC 4.1.2.13). Catalysed by fructose-bisphosphate aldolase, class II: kbaY, fbaA, fba.
D-Fructose 1-phosphate => D-Fructose 1,6-bisphosphate. ATP + D-Fructose 1-phosphate <=> ADP + D-Fructose 1,6-bisphosphate (R13203, EC 2.7.1.56). Catalysed by 1-phosphofructokinase: lacC (SPSIL_053030).
D-Fructose => D-Fructose 1-phosphate. Protein N(pi)-phospho-L-histidine + D-Fructose <=> Protein histidine + D-Fructose 1-phosphate (R03232, EC 2.7.1.202). Catalysed by fructose PTS system EIIA component: manP (SPSIL_053010); fructose PTS system EIIBC or EIIC component: fruA (SPSIL_053020).
D-Sorbitol <=> D-Fructose. D-Sorbitol + NAD+ <=> D-Fructose + NADH + H+ (R00875, EC 1.1.1.14). Catalysed by L-iditol 2-dehydrogenase: gutB_2 (SPSIL_016270), ydjJ_1 (SPSIL_023830).
L-Fuculose 1-phosphate => (S)-Lactaldehyde + Glycerone phosphate. L-Fuculose 1-phosphate <=> Glycerone phosphate + (S)-Lactaldehyde (R02262, EC 4.1.2.17). Catalysed by L-fuculose-phosphate aldolase: otnC (SPSIL_018920).
D-Allose 6-phosphate <=> D-Allulose 6-phosphate (R09030, EC 5.3.1.6). Catalysed by ribose 5-phosphate isomerase B: ywlF (SPSIL_043780).

## Modules complete in this genome
GDP-L-Fuc biosynthesis, GDP-Man => GDP-L-Fuc (M01016)
GDP-Man biosynthesis, Man => GDP-Man (M01015)
GDP-Man biosynthesis, Fru-6P => GDP-Man (M01000)
